Phospholipid metabolism in Salinispora tropica CNB-440

Class: Lipid metabolism. Proteins placed by automatic annotation (unreviewed entries).

Member: phosphate acyltransferase (EC 2.3.1.274). Genes: plsX (Strop_1286, A4X4F6)
  a fatty acyl-[ACP] + phosphate = an acyl phosphate + holo-[ACP] [RHEA:42292]
Other members. Genes: Strop_1397 (A4X4R4), Strop_2387 (A4X7I4)
